# Novobiocin biosynthesis - Litchfieldia suaedae
KEGG pathway csua00401
Organism: Litchfieldia suaedae (Prokaryotes > Bacteria > Bacilli > Litchfieldia)
Genes are placed on KEGG's reference pathway by orthology. The organism may not use every step.
Class: Metabolism > Biosynthesis of other secondary metabolites

Reactions
  L-Tyrosine <=> 3-(4-Hydroxyphenyl)pyruvate. L-Tyrosine + 2-Oxoglutarate <=> 3-(4-Hydroxyphenyl)pyruvate + L-Glutamate (R00734, EC 2.6.1.1, 2.6.1.9). Catalysed by aspartate aminotransferase: IM538_15575; histidinol-phosphate aminotransferase: IM538_12480, IM538_15710.
  Prephenate => 3-(4-Hydroxyphenyl)pyruvate. Prephenate + NAD+ <=> 3-(4-Hydroxyphenyl)pyruvate + CO2 + NADH + H+ (R01728, EC 1.3.1.12). Catalysed by prephenate dehydrogenase: IM538_19180.
